Phenylalanine metabolism in Victivallis vadensis MGYG HGUT 02473
Subsystem of AGORA2 Victivallis vadensis MGYG HGUT 02473, a genome-scale metabolic model of Victivallis vadensis MGYG HGUT 02473, version 2.01. It holds 7 reactions and 7 genes.

- 2-Dehydro-3-deoxy-D-arabino-heptonate 7-phosphate -> 3-Dehydroquinate + phosphate in the cytosol. 3-dehydroquinate synthase (EC 4.2.3.4), encoded by Victivallis_vadensis_MGYG_HGUT_02473__.RAST.CDS.2604. MetaNetX MNXR1594.
- 3-Dehydroquinate -> 3-Dehydroshikimate + H2O in the cytosol. 3-dehydroquinate dehydratase, irreversible (EC 4.2.1.10), encoded by Victivallis_vadensis_MGYG_HGUT_02473__.RAST.CDS.2859. MetaNetX MNXR55233.
- L-Arogenate + Oxaloacetate <-> L-aspartate + Prephenate in the cytosol. L-arogenate:2-oxoglutarate aminotransferase (EC 2.6.1.57), encoded by Victivallis_vadensis_MGYG_HGUT_02473__.RAST.CDS.2254. MetaNetX MNXR8691.
- H+ + Prephenate -> CO2 + H2O + keto-phenylpyruvate in the cytosol. prephenate dehydratase (EC 4.2.1.51), encoded by Victivallis_vadensis_MGYG_HGUT_02473__.RAST.CDS.3222. MetaNetX MNXR4404.
- 2-Oxoglutarate + L-phenylalanine <-> L-glutamate + keto-phenylpyruvate in the cytosol. Phenylalanine Transaminase (EC 2.6.1.1, 2.6.1.42, 2.6.1.5, 2.6.1.57, 2.6.1.58, 2.6.1.9), encoded by Victivallis_vadensis_MGYG_HGUT_02473__.RAST.CDS.2254 or (unknown gene and Victivallis_vadensis_MGYG_HGUT_02473__.RAST.CDS.1279). Rhea 25155; KEGG R00694; MetaNetX MNXR102631.
- Phosphoenolpyruvate + Shikimate 5-phosphate <-> 5-O-(1-Carboxyvinyl)-3-phosphoshikimate + phosphate in the cytosol. 3-phosphoshikimate 1-carboxyvinyltransferase (EC 2.5.1.19), encoded by Victivallis_vadensis_MGYG_HGUT_02473__.RAST.CDS.426. MetaNetX MNXR4464.
- 5-O-(1-Carboxyvinyl)-3-phosphoshikimate -> chorismate + phosphate in the cytosol. chorismate synthase (EC 4.2.3.5), encoded by Victivallis_vadensis_MGYG_HGUT_02473__.RAST.CDS.3397. MetaNetX MNXR1160.